Pathway: O-Antigen nucleotide sugar biosynthesis - Rhodopirellula baltica
KEGG pathway rba00541
Organism: Rhodopirellula baltica (Prokaryotes > Bacteria > Planctomycetota > Rhodopirellula)
Genes are placed on KEGG's reference pathway by orthology. The organism may not use every step.
Class: Metabolism > Glycan biosynthesis and metabolism

GDP-L-Fuc biosynthesis, GDP-Man => GDP-L-Fuc (module M01016, complete in this genome):
1. GDP-mannose => GDP-4-dehydro-6-deoxy-D-mannose. GDP-mannose <=> GDP-4-dehydro-6-deoxy-D-mannose + H2O (R00888, EC 4.2.1.47). Catalysed by GDPmannose 4,6-dehydratase: RB2512, RB2518.
2. GDP-4-dehydro-6-deoxy-D-mannose => GDP-L-fucose. GDP-L-fucose + NADP+ <=> GDP-4-dehydro-6-deoxy-D-mannose + NADPH + H+ (R05692, EC 1.1.1.271). Catalysed by GDP-L-fucose synthase: RB2521.

Further reactions:
- UDP-glucose => UDP-glucuronate. UDP-glucose + H2O + 2 NAD+ <=> UDP-glucuronate + 2 NADH + 2 H+ (R00286, EC 1.1.1.22). Catalysed by UDPglucose 6-dehydrogenase: ugdH (RB1784).
- dTDP-glucose => dTDP-4-oxo-6-deoxy-D-glucose. dTDP-glucose <=> dTDP-4-oxo-6-deoxy-D-glucose + H2O (R06513, EC 4.2.1.46). Catalysed by dTDP-glucose 4,6-dehydratase: rfbB (RB2507).
- CDP-3,6-dideoxy-D-glucose <=> CDP-3,6-dideoxy-D-mannose (R04266, EC 5.1.3.10). Catalysed by CDP-paratose 2-epimerase: rfbE (RB7482), tyv (RB8904).
- UDP-N-acetyl-alpha-D-glucosamine => UDP-N-acetyl-2-amino-2-deoxy-D-glucuronate. UDP-N-acetyl-alpha-D-glucosamine + 2 NAD+ + H2O <=> UDP-N-acetyl-2-amino-2-deoxy-D-glucuronate + 2 NADH + 2 H+ (R00421, EC 1.1.1.136). Catalysed by UDP-N-acetyl-D-glucosamine dehydrogenase: RB2515.
- UDP-N-acetyl-2-amino-2-deoxy-D-glucuronate => UDP-2-acetamido-2-deoxy-alpha-D-ribo-hex-3-uluronate. UDP-N-acetyl-2-amino-2-deoxy-D-glucuronate + NAD+ <=> UDP-2-acetamido-2-deoxy-alpha-D-ribo-hex-3-uluronate + NADH + H+ (R10140, EC 1.1.1.335). Catalysed by UDP-N-acetyl-2-amino-2-deoxyglucuronate dehydrogenase: RB6199.
- UDP-N-acetyl-alpha-D-glucosamine <=> UDP-N-acetyl-D-mannosamine (R00420, EC 5.1.3.14). Catalysed by UDP-N-acetylglucosamine 2-epimerase (non-hydrolysing): wecB (RB9169).
- D-Mannose 1-phosphate <=> GDP-mannose. GTP + D-Mannose 1-phosphate <=> Diphosphate + GDP-mannose (R00885, EC 2.7.7.13). Catalysed by mannose-1-phosphate guanylyltransferase: manC (RB6254).
- D-Glucose 1-phosphate <=> UDP-glucose. UTP + D-Glucose 1-phosphate <=> Diphosphate + UDP-glucose (R00289, EC 2.7.7.9). Catalysed by UTP--glucose-1-phosphate uridylyltransferase: hasC (RB9094).

Other genes on the map:
- galE (RB6269): UDP-glucose 4-epimerase [K01784; EC 5.1.3.2]
- RB2500: UDP-glucose 4-epimerase [K01784; EC 5.1.3.2]
- pmi (RB9983): probable mannose-6-phosphate isomerase [K01809; EC 5.3.1.8]
- RB9832: phosphomannomutase (pmm) [K01840; EC 5.4.2.8]

Modules complete in this genome:
- CMP-KDO biosynthesis, ribulose-5P => CMP-KDO (M00063)
- GDP-L-Fuc biosynthesis, GDP-Man => GDP-L-Fuc (M01016)
